Pathway: Protein export - Ferribacterium limneticum
KEGG pathway fle03060
Organism: Ferribacterium limneticum (Prokaryotes > Bacteria > Betaproteobacteria > Ferribacterium)
Derived from the reference map by orthology, which does not show that the pathway is active here.
Class: Genetic Information Processing > Folding, sorting and degradation

Genes:
secY (KI610_01840): preprotein translocase subunit SecY [K03076]
secE (KI610_01675): preprotein translocase subunit SecE [K03073]
secG (KI610_04965): preprotein translocase subunit SecG [K03075]
secD (KI610_06610): protein translocase subunit SecD [K03072]
secF (KI610_06605): protein translocase subunit SecF [K03074]
yajC (KI610_06615): preprotein translocase subunit YajC [K03210]
yidC (KI610_19890): membrane protein insertase YidC [K03217]
secA (KI610_03030): preprotein translocase subunit SecA [K03070; EC 7.4.2.8]
secB (KI610_16680): protein-export chaperone SecB [K03071]
ffh (KI610_16540): signal recognition particle protein [K03106; EC 3.6.5.4]
ffs (KI610_04210): signal recognition particle sRNA small type [K01983]
ftsY (KI610_17665): signal recognition particle-docking protein FtsY [K03110]
tatA (KI610_03605): Sec-independent protein translocase subunit TatA [K03116]
tatB (KI610_03610): Sec-independent protein translocase protein TatB [K03117]
tatC (KI610_03615): twin-arginine translocase subunit TatC [K03118]
lepB (KI610_11625): signal peptidase I [K03100; EC 3.4.21.89]
KI610_07830: lipoprotein signal peptidase [K03101; EC 3.4.23.36]
